GDP-L-fucose biosynthesis via de novo pathway in Natronoflexus pectinivorans

Class: Nucleotide-sugar biosynthesis. Proteins placed by automatic annotation (unreviewed entries).

Sub-pathway: GDP-L-fucose from GDP-alpha-D-mannose
Step 2 of 2: GDP-L-fucose synthase (EC 1.1.1.271). Genes: fcl (EV194_10337, A0A4R2GKM9)
  GDP-beta-L-fucose + NADP(+) = GDP-4-dehydro-alpha-D-rhamnose + NADPH + H(+) [RHEA:18885]
